AGORA2 Streptococcus infantarius subsp infantarius CJ18, a genome-scale metabolic model of Streptococcus infantarius subsp infantarius CJ18: subsystems with one or two reactions

Benzoate degradation
1. 4-oxalocrotonate tautomerase (2HMCOXT), EC 5.3.2.6
   2-Hydroxymuconate ⇌ 4-Oxalocrotonate  (cytosol)
   Genes: I6H76_RS01340 or SINF_RS04535
2. 4-carboxymuconolactone decarboxylase (CMLDC), EC 4.1.1.44
   2-Carboxy-2,5-dihydro-5-oxofuran-2-acetate + H+ → 5-Oxo-4,5-dihydrofuran-2-acetate + CO2  (cytosol)
   Genes: trpC

Zeatin biosynthesis
1. 2-Isopentenyl-diphosphate:ATP delta2-isopentenyltransferase (2IPDPIPT)
   ATP + Dimethylallyl diphosphate + H+ ⇌ Isopentenyladenosine-5-triphosphate + Diphosphate  (cytosol)
   Genes: WP_014334834.1 or SINF_RS05650
2. 2-Isopentenyl-diphosphate:ADP delta2-isopentenyltransferase (IPDPIPT)
   ADP + Dimethylallyl diphosphate + H+ ⇌ Isopnetenyladenosine-5-diphosphate + Diphosphate  (cytosol)
   Genes: WP_014334834.1 or SINF_RS05650

Carbon fixation pathways in prokaryotes
1. 3-Hydroxypropionyl-CoA hydro-lyase (3HPCOAHL)
   3-hydroxypropanoyl-CoA(4-) ⇌ H2O + acryloyl-CoA(4-)  (cytosol)
   Genes: WP_014334321.1

Aminobenzoate degradation
1. 4-Nitrophenyl phosphate phosphohydrolase (4NTPPH2), EC 3.1.3.1, 3.1.3.2, 3.1.3.41
   4-nitrophenyl phosphate(2-) + H2O → H+ + phosphate + 4-Hydroxynitrobenzene, p-Nitrophenol  (cytosol)
   Genes: WP_014334919.1
2. Acylamide aminohydrolase (BZAMAH), EC 3.5.1.4
   Benzamide + H2O → benzoate + Ammonium  (cytosol)
   Genes: SINF_RS03180

Steroid metabolism
1. Acetyl-CoA:cortisol O-acetyltransferase (ACCOACORAT)
   Acetyl-CoA + cortisol ⇌ CoA + Hydrocortisone acetate  (cytosol)
   Genes: cysE

Fatty acid oxidation
1. Acetyl Coenzyme A Acp Transacylase (ACOATA), EC 2.3.1.38
   acyl carrier protein + Acetyl-CoA ⇌ Acetyl-ACP + CoA  (cytosol)
   Genes: SINF_RS01900 and SINF_RS01925
2. Palmitoyl-CoA:retinol O-acyltransferase (PCOAAT)
   O2 + Palmitoyl-CoA (n-C16:0CoA) + All-trans-Retinol → Retinyl Palmitate + CoA + H2O  (cytosol)
   Genes: SINF_RS04495 or pta

Biotin metabolism
1. biotin-carboxyl-carrier-protein:carbon-dioxide ligase (ADP-forming) (BTNCLi)
   Holocarboxylase (biotin covalent bound to Lys residue of apoC) + ATP + Bicarbonate → ADP + Carboxybiotin-carboxyl-carrier protein + H+ + phosphate  (cytosol)
   Genes: (unknown gene and SINF_RS01940 and SINF_RS01930 and SINF_RS03345) or WP_014334176.1

Atrazine degradation
1. biuret amidohydrolase (BUAMDH)
   Biuret + H2O ⇌ Allophanate + Ammonium  (cytosol)
   Genes: def or SINF_RS05905 or SINF_RS01200 or WP_014334869.1
2. Biuret amidohydrolase (BURTADH)
   Biuret + H2O + H+ ⇌ CO2 + Ammonium + Urea  (cytosol)
   Genes: WP_014334869.1 or SINF_RS05905 or SINF_RS01200 or def

C5-branched dibasic acid metabolism
1. (3S)-citryl-CoA oxaloacetate-lyase (acetyl-CoA-forming) (CCOAOAAL)
   (3S)-Citryl-CoA ⇌ Acetyl-CoA + H+ + Oxaloacetate  (cytosol)
   Genes: SINF_RS05665 or WP_014335202.1
2. methyloxaloacetate carboxy-lyase (2-oxobutanoate-forming) (MOACL)
   2-Oxobutanoate + CO2 ⇌ H+ + Methyloxaloacetate  (cytosol)
   Genes: WP_014334854.1 or SINF_RS05805

Toluene degradation
1. 4-Carboxymethyl-4-methylbut-2-en-1,4-olide methylmutase (CMMBMM)
   4-Methylmuconolactone ⇌ 3-Methylmuconolactone  (cytosol)
   Genes: WP_014334175.1

Heme synthesis
1. Coproporphyrinogen Oxidase (O2 Required) (CPPPGO), EC 1.3.3.3
   Coproporphyrinogen III + 2 H+ + O2 → 2 CO2 + 2 H2O + Protoporphyrinogen IX  (cytosol)
   Genes: SINF_RS06620

Ascorbate and aldarate metabolism
1. galactarate dehydratase (GALCTD), EC 4.2.1.42
   D-Galactarate → 5-Dehydro-4-deoxy-D-glucarate + H2O  (cytosol)
   Genes: WP_014334959.1 or WP_014334526.1 or SINF_RS06475 or SINF_RS03580
2. L-Gulono-1,4-lactone lactonohydrolase (LGCN14LACH)
   L-gulono-1,4-lactone + H2O ⇌ L-gulonate + H+  (cytosol)
   Genes: pth

tRNA Charging
1. Glutamyl-tRNA synthetase (GLUTRS), EC 6.1.1.17
   ATP + L-glutamate + tRNA (Glu) → AMP + L-Glutamyl-tRNA(Glu) + Diphosphate  (cytosol)
   Genes: SINF_RS09415

Geraniol degradation
1. geranial:NAD+ oxidoreductase (GRNLOR)
   H2O + NAD+ + trans-Citral ⇌ Geranic acid + 2 H+ + NADH  (cytosol)
   Genes: WP_014334770.1 or SINF_RS05125

Glycosphingolipid metabolism
1. Beta-Galactosidase (HMR_0819), EC 3.2.1.23
   gibberellin A1(1-) + H2O → GA2 + D-Galactose  (cytosol)
   Genes: WP_014334752.1 or SINF_RS05025

Arachidonic acid metabolism
1. Glutathione Peroxidase (HMR_0960), EC 1.11.1.9
   5(S)-HPETE(1-) + 2 Reduced glutathione → 5(S)-HETE + Oxidized glutathione + H2O  (cytosol)
   Genes: I6H76_RS08785

Bile acid synthesis
1. Propanoyl Coenzyme A C-Acyltransferase cytosolic (HMR_1710c)
   3a,7a-Dihydroxy-5b-24-oxocholestanoyl-CoA + CoA → chenodeoxycholoyl coenzyme a + Propanoyl-CoA  (cytosol)
   Genes: I6H76_RS00965
2. Alcohol Dehydrogenase Bile Acid Biosynthesis (r0739)
   NAD+ + 5beta-cholestane-3alpha,7alpha,26-triol ⇌ H+ + NADH + 3alpha,7alpha-dihydroxy-5beta-cholestan-26-al  (cytosol)
   Genes: SINF_RS01220

Biosynthesis of siderophore group nonribosomal peptides
1. isochorismatase (ICHORT), EC 3.3.2.1
   H2O + Isochorismate → 2,3-Dihydro-2,3-dihydroxybenzoate + Pyruvate  (cytosol)
   Genes: SINF_RS08215 or SINF_RS10170 or WP_014342066.1 or I6H76_RS07675

Histone phosphorylation
1. [Protein]-L-serine epimerase (LSERE)
   Protein serine ⇌ [Protein]-D-serine  (cytosol)
   Genes: WP_014335198.1 or SINF_RS07980
2. ATP:protein-L-histidine N(pi)-phosphotransferase (PHPT)
   ATP + Protein histidine → ADP + H+ + Protein N-pros-phosphohistidine  (cytosol)
   Genes: I6H76_RS05080 or SINF_RS00650

Limonene and pinene degradation
1. cis-2-Methyl-5-isopropylhexa-2,5-dienal dehydrogenase (MIPHDDH)
   cis-2-Methyl-5-isopropylhexa-2,5-dienal + H2O + NAD+ ⇌ cis-2-Methyl-5-isopropylhexa-2,5-dienoic acid + 2 H+ + NADH  (cytosol)
   Genes: WP_014334770.1 or SINF_RS05125
2. trans-2-Methyl-5-isopropylhexa-2,5-dienal dehydrogenase (TMIPHDH)
   H2O + NAD+ + trans-2-Methyl-5-isopropylhexa-2,5-dienal ⇌ 2 H+ + NADH + trans-2-Methyl-5-isopropylhexa-2,5-dienoic acid  (cytosol)
   Genes: WP_014334770.1 or SINF_RS05125

Primary amine metabolism
1. N-Methyl-2-oxoglutaramate methylamidohydrolase (MOGMAH)
   H2O + N-Methyl-2-oxoglutaramate ⇌ 2-Oxoglutarate + methylammonium  (cytosol)
   Genes: SINF_RS07000 or WP_052307187.1 or WP_014335230.1 or WP_015695739.1

Cyanoamino acid metabolism
1. (Z)-phenylacetaldehyde-oxime hydro-lyase (PACALDOHL)
   (Z)-Phenylacetaldehyde oxime ⇌ Benzyl cyanide + H2O  (cytosol)
   Genes: WP_014335245.1 or SINF_RS08345

Oxidative phosphorylation
1. Inorganic Diphosphatase (PPA), EC 3.6.1.1
   H2O + Diphosphate → H+ + 2 phosphate  (cytosol)
   Genes: SINF_RS07840 or WP_014335179.1

Lipoate metabolism
1. RE1944 (RE1944C), EC 2.3.1.65
   ATP + Lipoate ⇌ lipoyl-AMP(1-) + Diphosphate  (cytosol)
   Genes: SINF_RS04630

Selenoamino acid metabolism
1. Se-Adenosylselenohomocysteine Hydrolase (SEAHCYSHYD), EC 3.3.1.1
   H2O + Se-Adenosylselenohomocysteine → Adenosine + Selenohomocysteine  (cytosol)
   Genes: I6H76_RS07675 or SINF_RS10170 or WP_014342066.1 or SINF_RS08215

ROS detoxification
1. Superoxide Dismutase (SPODM), EC 1.15.1.1
   2 H+ + 2 superoxide → Hydrogen peroxide + O2  (cytosol)
   Genes: SINF_RS03100
2. hydrogen peroxide reductase (thioredoxin) (THIORDXi), EC 1.11.1.7
   Hydrogen peroxide + Reduced thioredoxin → 2 H2O + Oxidized thioredoxin  (cytosol)
   Genes: SINF_RS08540

Others
1. triphosphoribosyl-dephospho-CoA synthase (TPRDPCOAS)
   ATP + Dephospho-CoA + H+ ⇌ Adenine + 2-(5-triphosphoribosyl)-3-dephospho-CoA  (cytosol)
   Genes: SINF_RS07770 or I6H76_RS03755 or upp or SINF_RS06105

Taurine and hypotaurine metabolism
1. Hypotaurine:NAD+ Oxidoreductase (r0381)
   H2O + Hypotaurine + NAD+ ⇌ H+ + NADH + Taurine  (cytosol)
   Genes: WP_014334791.1

CoA catabolism
1. ATP:Pantothenate 4-Phosphotransferase (r0679), EC 2.7.1.33
   N-[(R)-pantothenoyl]-L-cysteinate + ATP ⇌ N-((R)-4-Phosphopantothenoyl)-L-cysteine + ADP + H+  (cytosol)
   Genes: SINF_RS05230